Pyruvate fermentation to lactate in Rhizobium rosettiformans

Class: Fermentation. Proteins placed by automatic annotation (unreviewed entries).

Sub-pathway: (S)-lactate from pyruvate
Step 1 of 1: L-lactate dehydrogenase (EC 1.1.1.27). Genes: ldh (HNR26_001778, A0A7W8HR20)
  (S)-lactate + NAD(+) = pyruvate + NADH + H(+) [RHEA:23444]
